Carbohydrate-active enzymes of one genome, by CAZy family (locus or protein name [GenBank protein]).
Glycoside Hydrolases (GH) in 40 proteins; GlycosylTransferases (GT) in 27 proteins; Carbohydrate Esterases (CE) in 2 proteins; Auxiliary Activitys (AA) in 2 proteins; Carbohydrate-Binding Modules (CBM) in 27 proteins

GH2 (1): PP2015_702 [ALO41221.1]
GH3 (2): PP2015_2107 [ALO42605.1]; PP2015_3439 [ALO43914.1]
GH13 (4): PP2015_3541 [ALO44015.1]; PP2015_2223 [ALO42720.1]; PP2015_3542 [ALO44016.1]; PP2015_2189 [ALO42686.1]
GH16 (1): PP2015_2110 [ALO42608.1]
GH18+CBM5 (2): PP2015_3838 [ALO44307.1]; PP2015_645 [ALO41165.1]
GH18+CBM5+CBM5 (1): PP2015_3841 [ALO44310.1]
GH19 (1): PP2015_1068 [ALO41584.1]
GH20 (1): PP2015_371 [ALO40897.1]
GH23 (3): PP2015_759 [ALO41278.1]; PP2015_1982 [ALO42480.1]; PP2015_11 [ALO40541.1]
GH23+CBM50+CBM50 (2): PP2015_524 [ALO41046.1]; PP2015_3320 [ALO43795.1]
GH23+CBM50+CBM50+CBM50 (1): PP2015_879 [ALO41397.1]
GH29 (1): PP2015_2370 [ALO42863.1]
GH31 (1): PP2015_3540 [ALO44014.1]
GH37 (1): PP2015_3535 [ALO44009.1]
GH63 (1): PP2015_701 [ALO41220.1]
GH73 (1): PP2015_901 [ALO41419.1]
GH77 (1): PP2015_4163 [ALO44630.1]
GH92 (2): PP2015_3819 [ALO44288.1]; PP2015_3818 [ALO44287.1]
GH103 (1): PP2015_4206 [ALO44673.1]
GH109 (1): PP2015_2897 [ALO43381.1]
GH171 (1): PP2015_3471 [ALO43946.1]
GHnc (4): PP2015_1820 [ALO42321.1]; PP2015_2518 [ALO43008.1]; PP2015_2664 [ALO43151.1]; PP2015_1969 [ALO42468.1]
GT1 (1): PP2015_3016 [ALO43499.1]
GT2 (5): PP2015_2587 [ALO43076.1]; PP2015_1627 [ALO42129.1]; PP2015_1635 [ALO42137.1]; PP2015_428 [ALO40953.1]; PP2015_413 [ALO40938.1]
GT4 (5): PP2015_1628 [ALO42130.1]; PP2015_1634 [ALO42136.1]; PP2015_1652 [ALO42154.1]; PP2015_427 [ALO40952.1]; PP2015_410 [ALO40935.1]
GT5 (1): PP2015_4168 [ALO44635.1]
GT9 (1): PP2015_714 [ALO41233.1]
GT19 (1): PP2015_2307 [ALO42803.1]
GT28 (1): PP2015_360 [ALO40886.1]
GT30 (1): PP2015_709 [ALO41228.1]
GT35 (1): PP2015_4166 [ALO44633.1]
GT51 (2): PP2015_3004 [ALO43487.1]; PP2015_2743 [ALO43230.1]
GT113 (1): PP2015_123 [ALO40651.1]
GT119 (2): PP2015_359 [ALO40885.1]; PP2015_2663 [ALO43150.1]
GT121 (1): PP2015_1632 [ALO42134.1]
GT122 (1): PP2015_426 [ALO40951.1]
GTnc (3): PP2015_927 [ALO41445.1]; PP2015_4033 [ALO44501.1]; PP2015_1630 [ALO42132.1]
CE9 (1): PP2015_1835 [ALO42336.1]
CE11 (1): PP2015_366 [ALO40892.1]
AA10+CBM5 (1): PP2015_3837 [ALO44306.1]
AA10+CBM5+CBM5 (1): PP2015_3840 [ALO44309.1]
CBM2 (1): PP2015_3968 [ALO44436.1]
CBM2+CBM2 (1): PP2015_3969 [ALO44437.1]
CBM5 (3): PP2015_1195 [ALO41711.1]; PP2015_113 [ALO40641.1]; PP2015_1186 [ALO41702.1]
CBM5+CBM5 (1): PP2015_3842 [ALO44311.1]
CBM5+GH18+CBM5 (2): PP2015_3839 [ALO44308.1]; PP2015_3836 [ALO44305.1]
CBM5+GH19 (1): PP2015_3615 [ALO44089.1]
CBM6 (1): PP2015_790 [ALO41309.1]
CBM32 (1): PP2015_3808 [ALO44277.1]
CBM32+CBM32 (1): PP2015_3810 [ALO44279.1]
CBM48+GH13 (3): PP2015_3632 [ALO44106.1]; PP2015_4164 [ALO44631.1]; PP2015_4165 [ALO44632.1]
CBM50 (3): PP2015_2832 [ALO43317.1]; PP2015_2876 [ALO43361.1]; PP2015_20 [ALO40550.1]
CBM73 (1): PP2015_3234 [ALO43711.1]

Together, these records describe Pseudoalteromonas phenolica KCTC 12086.